MapMan bin: RNA processing > RNA modification > tRNA maturation > tRNA methylation > TRM9-TRM112 tRNA uridine-methyltransferase complex
Species: Spirodela polyrhiza
Database: MapMan bin assignment (MapMan store resource 545)
Identifier: 16.2.4.12.4
Parent bin: RNA processing > RNA modification > tRNA maturation > tRNA methylation
Child terms with annotated genes: RNA processing > RNA modification > tRNA maturation > tRNA methylation > TRM9-TRM112 tRNA uridine-methyltransferase complex > component TRM9 (1); RNA processing > RNA modification > tRNA maturation > tRNA methylation > TRM9-TRM112 tRNA uridine-methyltransferase complex > component TRM112 (1)

RNA processing > RNA modification > tRNA maturation > tRNA methylation > TRM9-TRM112 tRNA uridine-methyltransferase complex > component TRM9 (1):
spipo20g0030000

RNA processing > RNA modification > tRNA maturation > tRNA methylation > TRM9-TRM112 tRNA uridine-methyltransferase complex > component TRM112 (1):
- spipo2g0042900
